Glutathione metabolism - Diaphorobacter sp. HDW4A
KEGG pathway dih00480
Organism: Diaphorobacter sp. HDW4A (Prokaryotes > Bacteria > Betaproteobacteria > Diaphorobacter)
Derived from the reference map by orthology, which does not show that the pathway is active here.
Class: Metabolism > Metabolism of other amino acids

Glutathione biosynthesis, glutamate => glutathione (module M00118, complete in this genome)
(1) L-Glutamate => gamma-L-Glutamyl-L-cysteine. ATP + L-Glutamate + L-Cysteine <=> ADP + Orthophosphate + gamma-L-Glutamyl-L-cysteine (R00894, EC 6.3.2.2). Catalysed by glutamate---cysteine ligase: gshA (G7047_26855), G7047_04190; glutamate---cysteine ligase / carboxylate-amine ligase: G7047_20815.
(2) gamma-L-Glutamyl-L-cysteine => Glutathione. ATP + gamma-L-Glutamyl-L-cysteine + Glycine <=> ADP + Orthophosphate + Glutathione (R00497, EC 6.3.2.3). Catalysed by glutathione synthase: gshB (G7047_21990), gshB (G7047_26875).

Further reactions
* 5-Oxoproline => L-Glutamate. ATP + 5-Oxoproline + 2 H2O <=> ADP + Orthophosphate + L-Glutamate (R00251, EC 3.5.2.9). Catalysed by 5-oxoprolinase (ATP-hydrolysing): G7047_13945; 5-oxoprolinase (ATP-hydrolysing) subunit A: G7047_19910.
* Glutathione => Glutathione disulfide. Hydrogen peroxide + 2 Glutathione <=> Glutathione disulfide + 2 H2O (R00274, EC 1.11.1.9). Catalysed by glutathione peroxidase: G7047_24915.
* Glutathione => Cys-Gly + L-Glutamate. Glutathione + H2O <=> Cys-Gly + L-Glutamate (R00494, EC 3.4.19.13). Catalysed by gamma-glutamyltranspeptidase / glutathione hydrolase: G7047_15035, G7047_20690, ggt (G7047_00240), G7047_01015, G7047_04700, ggt (G7047_05220).
* Cys-Gly => Glycine + L-Cysteine. Cys-Gly + H2O <=> L-Cysteine + Glycine (R00899, EC 3.4.11.1, 3.4.11.2). Catalysed by leucyl aminopeptidase: G7047_07985; aminopeptidase N: pepN (G7047_14170).
* Glutathione + L-Amino acid => (5-L-Glutamyl)-L-amino acid + Cys-Gly. Glutathione + L-Amino acid <=> Cys-Gly + (5-L-Glutamyl)-L-amino acid (R01262, EC 2.3.2.2). Catalysed by gamma-glutamyltranspeptidase / glutathione hydrolase: G7047_15035, G7047_20690, ggt, G7047_01015, G7047_04700.
* RX + Glutathione => R-S-Glutathione. RX + Glutathione <=> Halide + R-S-Glutathione (R03522, EC 2.5.1.18). Catalysed by glutathione S-transferase: G7047_19715, G7047_19925, G7047_20415, gstA (G7047_23455), G7047_24960, G7047_25965, G7047_27315, G7047_11295.
* R-S-Glutathione => R-S-Cysteinylglycine + L-Glutamate. R-S-Glutathione + H2O <=> R-S-Cysteinylglycine + L-Glutamate (R03916, EC 2.3.2.2). Catalysed by gamma-glutamyltranspeptidase / glutathione hydrolase: G7047_15035, G7047_20690, ggt, G7047_01015, G7047_04700.
* R-S-Cysteinylglycine => S-Substituted L-cysteine + Glycine. R-S-Cysteinylglycine + H2O <=> S-Substituted L-cysteine + Glycine (R04951, EC 3.4.11.1, 3.4.11.2). Catalysed by leucyl aminopeptidase: G7047_07985; aminopeptidase N: pepN.
* Glutathione <=> Cys-Gly + 5-Oxoproline (R11861, EC 4.3.2.7). Catalysed by glutathione-specific gamma-glutamylcyclotransferase: G7047_10510.
* Glutathione => Glutathione disulfide. 2 Glutathione + ROOH <=> Glutathione disulfide + H2O + ROH (R12578, EC 1.11.1.27). Catalysed by glutaredoxin/glutathione-dependent peroxiredoxin: G7047_21395.
* NADP+ => NADPH. Isocitrate + NADP+ <=> 2-Oxoglutarate + CO2 + NADPH + H+ (R00267, EC 1.1.1.42). Catalysed by isocitrate dehydrogenase: icd (G7047_12410), G7047_12440.
* NADP+ => NADPH. beta-D-Glucose 6-phosphate + NADP+ <=> D-Glucono-1,5-lactone 6-phosphate + NADPH + H+ (R02736, EC 1.1.1.363, 1.1.1.49). Catalysed by glucose-6-phosphate 1-dehydrogenase: zwf (G7047_18370).
* Putrescine => Spermidine. S-Adenosylmethioninamine + Putrescine <=> 5'-Methylthioadenosine + Spermidine (R01920, EC 2.5.1.16). Catalysed by spermidine synthase: G7047_24565.
* Cadaverine => Aminopropylcadaverine. S-Adenosylmethioninamine + Cadaverine <=> 5'-Methylthioadenosine + Aminopropylcadaverine (R08359, EC 2.5.1.16). Catalysed by spermidine synthase: G7047_24565.

Modules complete in this genome
* Glutathione biosynthesis, glutamate => glutathione (M00118)
